Organism: Brachyspira suanatina. Proteins placed by automatic annotation (unreviewed entries).

Sub-pathway: protoheme from protoporphyrin-IX
Step 1 of 1: protoporphyrin ferrochelatase (EC 4.98.1.1); coproporphyrin ferrochelatase (EC 4.99.1.9). Genes: hemH (BRSU_1659, A0A0G4K7S8)
  heme b + 2 H(+) = protoporphyrin IX + Fe(2+) [RHEA:22584]
  Fe-coproporphyrin III + 2 H(+) = coproporphyrin III + Fe(2+) [RHEA:49572]

Pathway: protoheme biosynthesis (porphyrin-containing compound metabolism) in Brachyspira suanatina.
